Arginine and proline metabolism in Algibacter aquaticus SK 16
Subsystem of EMBL GEMs Algibacter aquaticus SK 16, a genome-scale metabolic model of Algibacter aquaticus SK 16. It holds 25 reactions and 20 genes.
The model file names no subsystems; reactions are grouped by the subsystem or pathway that their identifiers have in BiGG, VMH, KEGG or MetaCyc, so a group may be only a fragment of its pathway.

reaction | equation | compartment | EC | gene rule | PMID
4-aminobutyrate transaminase | 4-Aminobutanoate + 2-Oxoglutarate -> L-Glutamate + Succinic semialdehyde | cytosol | 2.6.1.19 | - | -
Acetylornithine transaminase | N2-Acetyl-L-ornithine + 2-Oxoglutarate <-> N-Acetyl-L-glutamate 5-semialdehyde + L-Glutamate | cytosol | 2.6.1.11 | WP_069830414.1 or WP_069831395.1 | -
N-acetyl-g-glutamyl-phosphate reductase | N-Acetyl-L-glutamate 5-semialdehyde + NADP+ + Phosphate <-> N-Acetyl-L-glutamyl 5-phosphate + H+ + NADPH | cytosol | 1.2.1.38 | WP_069830412.1 | -
Glutamate 5-kinase | ATP + L-Glutamate -> ADP + L-Glutamate 5-phosphate | cytosol | 2.7.2.11 | WP_069830416.1 | -
Glutamate-5-semialdehyde dehydrogenase | L-Glutamate 5-phosphate + H+ + NADPH -> L-Glutamate 5-semialdehyde + NADP+ + Phosphate | cytosol | 1.2.1.41 | WP_069830415.1 | -
L-glutamate 5-semialdehyde dehydratase (spontaneous) | L-Glutamate 5-semialdehyde -> 1-Pyrroline-5-carboxylate + H+ + H2O | cytosol | - | none (spontaneous) | -
1-pyrroline-5-carboxylate dehydrogenase | 1-Pyrroline-5-carboxylate + 2 H2O + NAD+ -> L-Glutamate + H+ + NADH | cytosol | 1.5.1.12 | WP_069829341.1 or WP_069829981.1 | -
Pyrroline-5-carboxylate reductase | 1-Pyrroline-5-carboxylate + 2 H+ + NADPH -> NADP+ + L-Proline | cytosol | 1.5.1.2 | WP_069830413.1 | -
Proline dehydrogenase | FAD + L-Proline -> 1-Pyrroline-5-carboxylate + FADH2 + H+ | cytosol | 1.5.99.8 | WP_069829981.1 | -
Pyrroline-5-carboxylate reductase(nadh) | 1-Pyrroline-5-carboxylate + 2 H+ + NADH -> NAD+ + L-Proline | cytosol | 1.5.99.8 | WP_069830413.1 | -
Succinate-semialdehyde dehydrogenase (NAD) | H2O + NAD+ + Succinic semialdehyde -> 2 H+ + NADH + Succinate | cytosol | 1.2.1.24 | WP_069831713.1 | -
Succinate-semialdehyde dehydrogenase (NADP) | H2O + NADP+ + Succinic semialdehyde -> 2 H+ + NADPH + Succinate | cytosol | 1.2.1.79 | WP_069831713.1 | -
Acetylglutamate kinase | N-Acetyl-L-glutamate + ATP -> N-Acetyl-L-glutamyl 5-phosphate + ADP | cytosol | 2.7.2.8 | WP_069830418.1 | -
Adenosylmethionine decarboxylase | S-Adenosyl-L-methionine + H+ -> S-Adenosylmethioninamine + CO2 | cytosol | 4.1.1.50 | WP_069828828.1 | -
Spermidine synthase | S-Adenosylmethioninamine + Putrescine -> 5-Methylthioadenosine + H+ + Spermidine | cytosol | 2.5.1.16 | WP_069829160.1 | -
Methylthioadenosine nucleosidase | 5-Methylthioadenosine + H2O -> 5-Methylthio-D-ribose + Adenine | cytosol | 3.2.2.9 | - | -
Aminopeptidase (pro-gly) | H2O + L-Prolinylglycine -> Glycine + L-Proline | cytosol | - | WP_069829425.1 | -
Carbamoyl-phosphate synthase (glutamine-hydrolysing) | 2 ATP + L-Glutamine + H2O + Bicarbonate -> 2 ADP + Carbamoyl phosphate + L-Glutamate + 2 H+ + Phosphate | cytosol | 6.3.5.5 | WP_069830584.1 or WP_069831937.1 or (WP_069830584.1 and WP_069831937.1) | -
Ornithine carbamoyltransferase | Carbamoyl phosphate + Ornithine <-> L-Citrulline + H+ + Phosphate | cytosol | 2.1.3.3 | WP_069830417.1 | -
Argininosuccinate synthase | L-Aspartate + ATP + L-Citrulline -> AMP + N(omega)-(L-Arginino)succinate + H+ + Diphosphate | cytosol | 6.3.4.5 | WP_069830411.1 | -
Argininosuccinate lyase | N(omega)-(L-Arginino)succinate <-> L-Arginine + Fumarate | cytosol | 4.3.2.1 | WP_069830420.1 | -
Arginine decarboxylase | L-Arginine + H+ -> Agmatine + CO2 | cytosol | 4.1.1.19 | WP_069830285.1 | -
Agmatinase | Agmatine + H2O -> Putrescine + Urea | cytosol | 3.5.3.11 | WP_069830286.1 | -
Putrescine Transaminase | 2-Oxoglutarate + Putrescine -> 4-Aminobutanal + L-Glutamate | cytosol | 2.6.1.82 | WP_069831395.1 | -
Ornithine transaminase | 2-Oxoglutarate + Ornithine -> L-Glutamate + L-Glutamate 5-semialdehyde | cytosol | 2.6.1.13 | WP_069831395.1 | -

Genes: WP_069830418.1, WP_069830414.1, WP_069831395.1, WP_069828828.1, WP_069830286.1, WP_069830412.1, WP_069829425.1, WP_069830285.1, WP_069830420.1, WP_069830411.1, WP_069830584.1, WP_069831937.1, WP_069830415.1, WP_069830416.1, WP_069830417.1, WP_069829341.1, WP_069829981.1, WP_069830413.1, WP_069829160.1, WP_069831713.1